Organism: Fonsecaea nubica. Proteins placed by automatic annotation (unreviewed entries).

Other members. Genes: AYO20_11251 (A0A178BXJ3)

Pathway: xylan degradation (glycan degradation) in Fonsecaea nubica.
